MapMan bin: Nutrient uptake > nitrogen assimilation > nitrate uptake system > signalling factor (NRG2)
Species: Solanum lycopersicum
Database: MapMan bin assignment (MapMan store resource 539)
Identifier: 25.1.2.2
Parent bin: Nutrient uptake > nitrogen assimilation > nitrate uptake system

Genes assigned to this bin (1):
- Solyc01g090270
